# Sphingolipid metabolism - Bombus pascuorum (common carder bee)
KEGG pathway bpas00600
Organism: Bombus pascuorum (common carder bee) (Eukaryotes > Animals > Insects > Hymenoptera)
Projected from a reference pathway through KEGG orthologs, so not all of it need apply to this organism.
Class: Metabolism > Lipid metabolism

Sphingosine biosynthesis (module M00099, complete in this genome)
1. Palmitoyl-CoA => 3-Dehydrosphinganine. Palmitoyl-CoA + L-Serine <=> 3-Dehydrosphinganine + CoA + CO2 (R01281, EC 2.3.1.50). Catalysed by serine palmitoyltransferase: lace (132906267), Spt-I (132909344).
2. 3-Dehydrosphinganine => Sphinganine. Sphinganine + NADP+ <=> 3-Dehydrosphinganine + NADPH + H+ (R02978, EC 1.1.1.102). Catalysed by 3-dehydrosphinganine reductase: Kdsr (132907940).
3. Sphinganine => Dihydroceramide. Acyl-CoA + Sphinganine <=> CoA + Dihydroceramide (R06517, EC 2.3.1.291). Catalysed by sphingoid base N-palmitoyltransferase: schlank (132909006).
4. Dihydroceramide => N-Acylsphingosine. Dihydroceramide + 2 Ferrocytochrome b5 + Oxygen + 2 H+ <=> N-Acylsphingosine + 2 Ferricytochrome b5 + 2 H2O (R06519, EC 1.14.19.17). Catalysed by sphingolipid 4-desaturase/C4-monooxygenase: ifc (132915491).
5. N-Acylsphingosine => Sphingosine. N-Acylsphingosine + H2O <=> Fatty acid + Sphingosine (R01494, EC 3.5.1.23). Catalysed by alkaline ceramidase: bwa (132910959); neutral ceramidase: CDase (132914303).

Sphingosine degradation (module M00100, complete in this genome)
1. Sphingosine => Sphingosine 1-phosphate. Sphingosine + ATP <=> Sphingosine 1-phosphate + ADP (R01926, EC 2.7.1.91). Catalysed by sphingosine kinase: Sk2 (132907630).
2. Sphingosine 1-phosphate => Ethanolamine phosphate. Sphingosine 1-phosphate <=> Ethanolamine phosphate + Hexadecenal (R06516, EC 4.1.2.27). Catalysed by sphinganine-1-phosphate aldolase: Sply (132911685).

Further reactions
* N-Acylsphingosine => Glucosylceramide. UDP-glucose + N-Acylsphingosine <=> UDP + Glucosylceramide (R01497, EC 2.4.1.80). Catalysed by ceramide glucosyltransferase: GlcT (132907389).
* Dihydroceramide => Sphinganine. Dihydroceramide + H2O <=> Fatty acid + Sphinganine (R06518, EC 3.5.1.23). Catalysed by neutral ceramidase: CDase.
* Sphinganine => Sphinganine 1-phosphate. ATP + Sphinganine <=> ADP + Sphinganine 1-phosphate (R02976, EC 2.7.1.91). Catalysed by sphingosine kinase: Sk2.
* Sphinganine 1-phosphate => Ethanolamine phosphate. Sphinganine 1-phosphate <=> Ethanolamine phosphate + Hexadecanal (R02464, EC 4.1.2.27). Catalysed by sphinganine-1-phosphate aldolase: Sply.
* Sphinganine 1-phosphate => Sphinganine. Sphinganine 1-phosphate + H2O <=> Sphinganine + Orthophosphate (R06520, EC 3.1.3.4). Catalysed by phospholipid phosphatase: 132905672, wun (132907435); sphingosine-1-phosphate phosphatase 1: 132910054.
* Phytoceramide => Phytosphingosine. Phytoceramide + H2O <=> Fatty acid + Phytosphingosine (R06528, EC 3.5.1.23). Catalysed by neutral ceramidase: CDase.
* N-Acylsphingosine => Ceramide 1-phosphate. ATP + N-Acylsphingosine <=> ADP + Ceramide 1-phosphate (R01495, EC 2.7.1.138). Catalysed by ceramide kinase: Cerk (132906892).
* Ceramide 1-phosphate => N-Acylsphingosine. Ceramide 1-phosphate + H2O <=> N-Acylsphingosine + Orthophosphate (R06522, EC 3.1.3.4). Catalysed by phospholipid phosphatase: 132905672, wun; sphingosine-1-phosphate phosphatase 1: 132910054.
* N-Acylsphingosine => Ceramide phosphoethanolamine. CDP-ethanolamine + N-Acylsphingosine <=> CMP + Ceramide phosphoethanolamine (R01503, EC 2.7.8.48). Catalysed by ceramide phosphoethanolamine synthase: Cpes (132908421).
* Sphingomyelin => N-Acylsphingosine. Sphingomyelin + H2O <=> N-Acylsphingosine + Choline phosphate (R02541, EC 3.1.4.12). Catalysed by sphingomyelin phosphodiesterase: 132911071; sphingomyelin phosphodiesterase 2: nSMase (132915148); sphingomyelin phosphodiesterase 4: 132905565.
* N-Acylsphingosine <=> Sphingomyelin. N-Acylsphingosine + Phosphatidylcholine <=> Sphingomyelin + 1,2-Diacyl-sn-glycerol (R08969, EC 2.7.8.27). Catalysed by sphingomyelin synthase / ceramide phosphoethanolamine synthase / phosphatidylethanolamine phospholipase C: 132909731.
* N-Acylsphingosine => Ceramide phosphoethanolamine. Phosphatidylethanolamine + N-Acylsphingosine <=> Ceramide phosphoethanolamine + 1,2-Diacyl-sn-glycerol (R13541, EC 2.7.8.48). Catalysed by sphingomyelin synthase / ceramide phosphoethanolamine synthase / phosphatidylethanolamine phospholipase C: 132909731; ceramide phosphoethanolamine synthase / phosphatidylethanolamine phospholipase C: SMSr (132907963).
* Sphingosine => N-Acylsphingosine. Acyl-CoA + Sphingosine <=> CoA + N-Acylsphingosine (R01496, EC 2.3.1.291). Catalysed by sphingoid base N-palmitoyltransferase: schlank.
* Glucosylceramide => N-Acylsphingosine. Glucosylceramide + H2O <=> D-Glucose + N-Acylsphingosine (R01498, EC 3.2.1.45). Catalysed by glucosylceramidase: 132911828, 132911898.
* Lactosylceramide => Glucosylceramide. Lactosylceramide + H2O <=> Glucosylceramide + D-Galactose (R03355, EC 3.2.1.23). Catalysed by beta-galactosidase: 132916104.
* Gangliotriaosylceramide-II3 sulfate => Lactosylceramide sulfate. Gangliotriaosylceramide-II3 sulfate + H2O <=> Lactosylceramide sulfate + N-Acetyl-D-galactosamine (R12963, EC 3.2.1.52). Catalysed by hexosaminidase: Hexo1 (132905834), 132906487.
* Sphingosine 1-phosphate => Sphingosine. Sphingosine 1-phosphate + H2O <=> Sphingosine + Orthophosphate (R06521, EC 3.1.3.4). Catalysed by phospholipid phosphatase: 132905672, wun; sphingosine-1-phosphate phosphatase 1: 132910054.
* Globoside => alpha-D-Galactosyl-(1->4)-beta-D-galactosyl-(1->4)-beta-D-glucosyl-(1<->1)-ceramide. alpha-D-Galactosyl-(1->4)-beta-D-galactosyl-(1->4)-beta-D-glucosyl-(1<->1)-ceramide + N-Acetyl-D-galactosamine <=> Globoside + H2O (R04184, EC 3.2.1.52). Catalysed by hexosaminidase: Hexo1, 132906487.
* D-Galactosyl-N-acetyl-D-galactosaminyl-(N-acetylneuraminyl)-D-galactosyl-D-glucosylceramide => N-Acetyl-D-galactosaminyl-(N-acetylneuraminyl)-D-galactosyl-D-glucosylceramide. D-Galactosyl-N-acetyl-D-galactosaminyl-(N-acetylneuraminyl)-D-galactosyl-D-glucosylceramide + H2O <=> N-Acetyl-D-galactosaminyl-(N-acetylneuraminyl)-D-galactosyl-D-glucosylceramide + D-Galactose (R04633, EC 3.2.1.23). Catalysed by beta-galactosidase: 132916104.
* N-Acetyl-D-galactosaminyl-(N-acetylneuraminyl)-D-galactosyl-D-glucosylceramide => GM3. N-Acetyl-D-galactosaminyl-(N-acetylneuraminyl)-D-galactosyl-D-glucosylceramide + H2O <=> GM3 + N-Acetyl-D-galactosamine (R04586, EC 3.2.1.52). Catalysed by hexosaminidase: Hexo1, 132906487.
* GA1 => GA2. GA1 + H2O <=> GA2 + D-Galactose (R05112, EC 3.2.1.23). Catalysed by beta-galactosidase: 132916104.
* GA2 => Lactosylceramide. GA2 + H2O <=> Lactosylceramide + N-Acetyl-D-galactosamine (R03492, EC 3.2.1.52). Catalysed by hexosaminidase: Hexo1, 132906487.
* D-Glucosylsphingosine => Sphingosine. D-Glucosylsphingosine + H2O <=> D-Glucose + Sphingosine (R13178, EC 3.2.1.45). Catalysed by glucosylceramidase: 132911828, 132911898.

Other genes on the map
* Sap-r (132909873): saposin [K12382]

Modules complete in this genome
* Sphingosine biosynthesis (M00099)
* Sphingosine degradation (M00100)
* Ceramide biosynthesis (M00094)
